Fatty acid biosynthesis in Segatella copri DSM 18205

Class: Lipid metabolism. Proteins placed by automatic annotation (unreviewed entries).

Member: beta-ketoacyl-[acyl-carrier-protein] synthase III (EC 2.3.1.180). Genes: fabHA (PREVCOP_05664, D1PEL4)
  malonyl-[ACP] + acetyl-CoA + H(+) = 3-oxobutanoyl-[ACP] + CO2 + CoA [RHEA:12080]
Member: 3-oxoacyl-[acyl-carrier-protein] reductase (EC 1.1.1.100). Genes: fabG (PREVCOP_05196, D1PDA9)
  a (3R)-hydroxyacyl-[ACP] + NADP(+) = a 3-oxoacyl-[ACP] + NADPH + H(+) [RHEA:17397]
Member: beta-ketoacyl-[acyl-carrier-protein] synthase I (EC 2.3.1.41); beta-ketoacyl-[acyl-carrier-protein] synthase II (EC 2.3.1.179). Genes: fabF (PREVCOP_05548, D1PEA0)
  a fatty acyl-[ACP] + malonyl-[ACP] + H(+) = a 3-oxoacyl-[ACP] + holo-[ACP] + CO2 [RHEA:22836]
  (9Z)-hexadecenoyl-[ACP] + malonyl-[ACP] + H(+) = 3-oxo-(11Z)-octadecenoyl-[ACP] + holo-[ACP] + CO2 [RHEA:55040]
Other members. Genes: acpP (PREVCOP_05547, D1PE99)
